Target: Atp2c1
Organism: Rattus norvegicus (translated from human by orthology)
Evidence: text mining, prediction, high-throughput screens or automatic expansion of pathway diagrams; not curated as such by hand
Identifier: A0A8I6G9F5

Text-mined or predicted regulation:
Nrg1 induces transcription of Atp2c1 [ExTRI; PMID 23933635]
Transcription factors without a cited paper, each regulates transcription of Atp2c1: A0A8I5ZMQ8 [ARACNe-GTEx, PAZAR, DoRothEA confidence D]; A0A8I6AE94, A6IHU9, Foxp1, Mef2c [ReMap, DoRothEA confidence D]; Esr1, Ets1, Fos, Foxa1, Gata3, Runx1, Tfap2c [PAZAR, DoRothEA confidence D]; Gata2, Tal1 [HOCOMOCO, PAZAR, DoRothEA confidence C]